Ascorbate and aldarate metabolism - Sphingomonas radiodurans
KEGG pathway srad00053
Organism: Sphingomonas radiodurans (Prokaryotes > Bacteria > Alphaproteobacteria > Sphingomonas)
Genes are placed on KEGG's reference pathway by orthology. The organism may not use every step.
Class: Metabolism > Carbohydrate metabolism

UDP-GlcA/GalA biosynthesis, UDP-Glc => UDP-GlcA => UDP-GalA (module M00999, complete in this genome)
(1) UDP-glucose => UDP-glucuronate. UDP-glucose + H2O + 2 NAD+ <=> UDP-glucuronate + 2 NADH + 2 H+ (R00286, EC 1.1.1.22). Catalysed by UDPglucose 6-dehydrogenase: LLW23_10260.
(2) UDP-glucuronate <=> UDP-D-galacturonate (R01385, EC 5.1.3.6). Catalysed by UDP-glucuronate 4-epimerase: LLW23_06135.

Further reactions
L-Gulonate <=> L-Gulono-1,4-lactone. L-Gulono-1,4-lactone + H2O <=> L-Gulonate (R02933, EC 3.1.1.17). Catalysed by gluconolactonase: LLW23_11195, LLW23_11975.
D-Glucuronolactone <=> D-Glucarate. D-Glucuronolactone + NAD+ + 2 H2O <=> D-Glucarate + NADH + H+ (R02957, EC 1.2.1.3). Catalysed by aldehyde dehydrogenase (NAD+): LLW23_03825.
2,5-Dioxopentanoate <=> 2-Oxoglutarate. 2,5-Dioxopentanoate + NADP+ + H2O <=> 2-Oxoglutarate + NADPH + H+ (R00264, EC 1.2.1.26, 1.2.1.3). Catalysed by aldehyde dehydrogenase (NAD+): LLW23_03825; 2,5-dioxopentanoate dehydrogenase: LLW23_12000.

Modules complete in this genome
UDP-GlcA/GalA biosynthesis, UDP-Glc => UDP-GlcA => UDP-GalA (M00999)
